A KEGG organism pathway
Organism: Aquabacter sp. L1I39 (Prokaryotes > Bacteria > Alphaproteobacteria > Aquabacter)
The steps and any description are KEGG's general ones. This genome's genes are matched to them by orthology.

Reaction sequence 1:
Step 1: Pimeloyl-[acyl-carrier protein] => 8-Amino-7-oxononanoate. Pimeloyl-[acyl-carrier protein] + L-Alanine <=> 8-Amino-7-oxononanoate + Acyl-carrier protein + CO2 (R10124, EC 2.3.1.47). Catalysed by 8-amino-7-oxononanoate synthase: J5J86_06360.
Step 2: New starting compound: Pimeloyl-CoA => 8-Amino-7-oxononanoate. Pimeloyl-CoA + L-Alanine <=> 8-Amino-7-oxononanoate + CoA + CO2 (R03210, EC 2.3.1.47). Catalysed by 8-amino-7-oxononanoate synthase: J5J86_06360.
Step 3: 8-Amino-7-oxononanoate => 7,8-Diaminononanoate. S-Adenosyl-L-methionine + 8-Amino-7-oxononanoate <=> S-Adenosyl-4-methylthio-2-oxobutanoate + 7,8-Diaminononanoate (R03231, EC 2.6.1.62). Catalysed by adenosylmethionine---8-amino-7-oxononanoate aminotransferase: J5J86_06370.
Step 4: 7,8-Diaminononanoate => Dethiobiotin. ATP + 7,8-Diaminononanoate + CO2 <=> ADP + Orthophosphate + Dethiobiotin (R03182, EC 6.3.3.3). Catalysed by dethiobiotin synthetase: bioD (J5J86_06365).
Step 5: Dethiobiotin => Biotin. Dethiobiotin + Sulfur donor + 2 S-Adenosyl-L-methionine + 2 e- + 2 H+ <=> Biotin + 2 L-Methionine + 2 5'-Deoxyadenosine (R01078, EC 2.8.1.6). Catalysed by biotin synthase: bioB (J5J86_06355).

Reaction sequence 2 (genes listed for only part of it):
Step 1: Malonyl-[acyl-carrier protein] => Malonyl-[acp] methyl ester. Reaction R09543. No gene is listed for this step.
Step 2: Malonyl-[acp] methyl ester => 3-Ketoglutaryl-[acp] methyl ester. Malonyl-[acp] methyl ester + Malonyl-[acyl-carrier protein] <=> 3-Ketoglutaryl-[acp] methyl ester + CO2 + Acyl-carrier protein (R10115, EC 2.3.1.179, 2.3.1.41). Catalysed by 3-oxoacyl-[acyl-carrier-protein] synthase I: fabB (J5J86_07545); 3-oxoacyl-[acyl-carrier-protein] synthase II: fabF (J5J86_04380), J5J86_12595, J5J86_12600.
Step 3: 3-Ketoglutaryl-[acp] methyl ester => 3-Hydroxyglutaryl-[acp] methyl ester. 3-Ketoglutaryl-[acp] methyl ester + NADPH + H+ <=> 3-Hydroxyglutaryl-[acp] methyl ester + NADP+ (R10116, EC 1.1.1.100). Catalysed by 3-oxoacyl-[acyl-carrier protein] reductase: J5J86_00525, J5J86_04180, fabG (J5J86_04370), J5J86_10495, J5J86_12590, J5J86_14770, J5J86_15765, J5J86_18705, J5J86_19665.
Step 4: 3-Hydroxyglutaryl-[acp] methyl ester => Enoylglutaryl-[acp] methyl ester. 3-Hydroxyglutaryl-[acp] methyl ester <=> Enoylglutaryl-[acp] methyl ester + H2O (R10117, EC 4.2.1.59). Catalysed by 3-hydroxyacyl-[acyl-carrier-protein] dehydratase: J5J86_12605, fabZ (J5J86_23300).
Step 5: Enoylglutaryl-[acp] methyl ester => Glutaryl-[acp] methyl ester. Enoylglutaryl-[acp] methyl ester + NADPH + H+ <=> Glutaryl-[acp] methyl ester + NADP+ (R10118, EC 1.3.1.10). Catalysed by enoyl-[acyl-carrier protein] reductase I: fabI (J5J86_05045), fabI (J5J86_07540), fabI (J5J86_10880).
Step 6: Glutaryl-[acp] methyl ester => 3-Ketopimeloyl-[acp] methyl ester. Glutaryl-[acp] methyl ester + Malonyl-[acyl-carrier protein] <=> 3-Ketopimeloyl-[acp] methyl ester + CO2 + Acyl-carrier protein (R10119, EC 2.3.1.179, 2.3.1.41). Catalysed by 3-oxoacyl-[acyl-carrier-protein] synthase I: fabB; 3-oxoacyl-[acyl-carrier-protein] synthase II: fabF, J5J86_12595, J5J86_12600.
Step 7: 3-Ketopimeloyl-[acp] methyl ester => 3-Hydroxypimeloyl-[acp] methyl ester. 3-Ketopimeloyl-[acp] methyl ester + NADPH + H+ <=> 3-Hydroxypimeloyl-[acp] methyl ester + NADP+ (R10120, EC 1.1.1.100). Catalysed by 3-oxoacyl-[acyl-carrier protein] reductase: J5J86_00525, J5J86_04180, fabG, J5J86_10495, J5J86_12590, J5J86_14770, J5J86_15765, J5J86_18705, J5J86_19665.
Step 8: 3-Hydroxypimeloyl-[acp] methyl ester => Enoylpimeloyl-[acp] methyl ester. 3-Hydroxypimeloyl-[acp] methyl ester <=> Enoylpimeloyl-[acp] methyl ester + H2O (R10121, EC 4.2.1.59). Catalysed by 3-hydroxyacyl-[acyl-carrier-protein] dehydratase: J5J86_12605, fabZ.
Step 9: Enoylpimeloyl-[acp] methyl ester => Pimeloyl-[acyl-carrier protein] methyl ester. Enoylpimeloyl-[acp] methyl ester + NADPH + H+ <=> Pimeloyl-[acyl-carrier protein] methyl ester + NADP+ (R10122, EC 1.3.1.10). Catalysed by enoyl-[acyl-carrier protein] reductase I: fabI.
Step 10: Pimeloyl-[acyl-carrier protein] methyl ester => Pimeloyl-[acyl-carrier protein]. Reaction R09725. No gene is listed for this step.

Further reactions:
8-Amino-7-(carboxyamino)nonanoate => Dethiobiotin. 8-Amino-7-(carboxyamino)nonanoate + ATP <=> Dethiobiotin + ADP + Orthophosphate (R12934, EC 6.3.3.3). Catalysed by dethiobiotin synthetase: bioD.
Biotin => Biotinyl-5'-AMP. ATP + Biotin <=> Diphosphate + Biotinyl-5'-AMP (R01074, EC 6.3.4.15). Catalysed by BirA family transcriptional regulator, biotin operon repressor / biotin---[acetyl-CoA-carboxylase] ligase: J5J86_23405.
Biotinyl-5'-AMP => Holo-[carboxylase]. Biotinyl-5'-AMP + Apo-[carboxylase] <=> AMP + Holo-[carboxylase] (R05145, EC 6.3.4.15). Catalysed by BirA family transcriptional regulator, biotin operon repressor / biotin---[acetyl-CoA-carboxylase] ligase: J5J86_23405.

Name of this pathway: Biotin metabolism - Aquabacter sp. L1I39
KEGG pathway aqi00780
Class: Metabolism > Metabolism of cofactors and vitamins

Biotin (vitamin H or vitamin B7) is the essential cofactor of biotin-dependent carboxylases, such as pyruvate carboxylase and acetyl-CoA carboxylase. Mammals cannot synthesize biotin, while in bacteria, fungi, and plants it is synthesized from pimelate thioester through different pathways. In E. coli and many organisms, pimelate thioester is derived from malonyl-ACP. The pathway starts with the methylation to malonyl-ACP methyl ester, followed by the fatty acid chain elongation cycle to form pimeloyl-ACP methyl ester, which is then demethylated to form pimeloyl-ACP. Pimeloyl-ACP is converted to biotin through the final four steps in the biotin bicyclic ring assembly, which are conserved among biotin-producing organisms. In B. subtilis, biotin is derived from pimeloyl-ACP formed by oxidative cleavage of long-chain acyl-ACPs. Some bacteria synthesize biotin from pimeloyl-CoA derived from pimelate. Biotin is covalently attached to biotin-dependent carboxylase by biotin protein ligase, also known as holocarboxylase synthase in mammals, to form an active holocarboxylase. After degradation of the biotinylated carboxylase into biocytin, it is further degraded by biotinidase to release free biotin, which is recycled in holocarboxylase synthesis. Biotin is catabolized by beta-oxidation of the valeric acid side chain or oxidation of sulfur in the heterocyclic ring.

Modules complete in this genome:
Biotin biosynthesis, pimeloyl-ACP/CoA => biotin (M00123)
